Phosphatidylethanolamine biosynthesis in Setaria viridis

Class: Phospholipid metabolism. Proteins placed by automatic annotation (unreviewed entries).

Sub-pathway: phosphatidylethanolamine from CDP-diacylglycerol
Step 1 of 2: CDP-diacylglycerol--serine O-phosphatidyltransferase (EC 2.7.8.8). Genes: SEVIR_5G078400v2 (A0A4U6UB38), SEVIR_3G157000v2 (A0A4U6V9J1), SEVIR_3G156650v2 (A0A4U6VBW7)
  a CDP-1,2-diacyl-sn-glycerol + L-serine = a 1,2-diacyl-sn-glycero-3-phospho-L-serine + CMP + H(+) [RHEA:16913]
Step 2 of 2: phosphatidylserine decarboxylase (EC 4.1.1.65). Genes: SEVIR_9G581600v2 (A0A4U6TDB1), PSD2 (SEVIR_5G467000v2, A0A4U6URA8)
  a 1,2-diacyl-sn-glycero-3-phospho-L-serine + H(+) = a 1,2-diacyl-sn-glycero-3-phosphoethanolamine + CO2 [RHEA:20828]

Sub-pathway: phosphatidylethanolamine from ethanolamine
Step 2 of 3: ethanolamine-phosphate cytidylyltransferase (EC 2.7.7.14). Genes: SEVIR_8G008700v2 (A0A4U6TNC4), SEVIR_7G316200v2 (A0A4U6UBB0)
  phosphoethanolamine + CTP + H(+) = CDP-ethanolamine + diphosphate [RHEA:24592]

Not placed at a step:
Other members. Genes: SEVIR_6G020500v2 (A0A4U6U4P0)
